Organism: Sphingomonas edaphi. Proteins placed by automatic annotation (unreviewed entries).

Sub-pathway: heme O from protoheme
Step 1 of 1: heme o synthase (EC 2.5.1.141). Genes: ctaB (D3M59_11650, A0A418PXZ6)
  heme b + (2E,6E)-farnesyl diphosphate + H2O = Fe(II)-heme o + diphosphate [RHEA:28070]

Pathway: heme O biosynthesis (porphyrin-containing compound metabolism) in Sphingomonas edaphi.
